Fanconi anemia pathway - Plasmodium chabaudi
KEGG pathway pcb03460
Organism: Plasmodium chabaudi (Eukaryotes > Protists > Alveolates > Apicomplexans)
The steps and any description are KEGG's general ones. This genome's genes are matched to them by orthology.
Only part of this genome's gene assignments is listed here.
Class: Genetic Information Processing > Replication and repair

The Fanconi anemia pathway is required for the efficient repair of damaged DNA, especially interstrand cross-links (ICLs). DNA ICL is directly recognized by FANCM and associated proteins, that recruit the FA core complex. The FA core complex monoubiquitinates FANCD2 and FANCI. The monoubiquitinated FANCD2/FANCI becomes an active form and interacts with a series of DNA repair proteins and facilitates downstream repair pathways. Fanconi anemia is caused by mutations in one of at least 13 FA genes and is characterized by congenital growth abnormalities, bone marrow failure and cancer predisposition.

[Genes]
- PCHAS_0904800: DNA repair protein RAD51, putative [K04482]
- PCHAS_1008100: replication protein A1, large subunit, putative [K07466]
- PCHAS_1309200: replication factor A protein 3, putative [K10740]
